Organism: Entamoeba invadens IP1. Proteins placed by automatic annotation (unreviewed entries).

Other members. Genes: EIN_150900 (A0A0A1UBX5)

Pathway: L-alanine degradation via transaminase pathway (amino-acid degradation) in Entamoeba invadens IP1.
